(R)-pantothenate biosynthesis in Ephemerocybe angulata

Class: Cofactor biosynthesis. Proteins placed by automatic annotation (unreviewed entries).

Sub-pathway: (R)-pantoate from 3-methyl-2-oxobutanoate
Step 1 of 2: 3-methyl-2-oxobutanoate hydroxymethyltransferase (EC 2.1.2.11). Genes: D9611_008782 (A0A8H5CDU1), DFP72DRAFT_891188 (A0A8H6I4S1)
  (6R)-5,10-methylene-5,6,7,8-tetrahydrofolate + 3-methyl-2-oxobutanoate + H2O = 2-dehydropantoate + (6S)-5,6,7,8-tetrahydrofolate [RHEA:11824]

Sub-pathway: (R)-pantothenate from (R)-pantoate and beta-alanine
Step 1 of 1: pantoate--beta-alanine ligase (AMP-forming) (EC 6.3.2.1). Genes: D9611_013926 (A0A8H5B8V8), DFP72DRAFT_629908 (A0A8H6IAX0)
  (R)-pantoate + beta-alanine + ATP = (R)-pantothenate + AMP + diphosphate + H(+) [RHEA:10912]
